Pyruvate fermentation in Boudabousia marimammalium

Class: Fermentation. Proteins placed by automatic annotation (unreviewed entries).

Sub-pathway: formate from pyruvate
Step 1 of 1: formate C-acetyltransferase (EC 2.3.1.54). Genes: BM477_03370 (A0A1Q5PQW7)
  formate + acetyl-CoA = pyruvate + CoA [RHEA:11844]
